MapMan bin: Protein homeostasis > proteolysis > serine-type peptidase activities > mitochondrion Clp-type protease complex > proteolytic component ClpP2
Species: Aquilegia oxysepala
Database: MapMan bin assignment (PLAZA 5.0)
Identifier: 19.4.2.8.1
Parent bin: Protein homeostasis > proteolysis > serine-type peptidase activities > mitochondrion Clp-type protease complex

Genes assigned to this bin (1):
- Aqoxy1G01438
